Organism: Beta vulgaris subsp. vulgaris
Source: MapMan bin assignment (MapMan store resource 534)

Genes assigned to this bin (2):
- bv6_144780_xrir
- bv9_209330_wtoq

MapMan bin: Coenzyme metabolism > prenylquinone biosynthesis > ubiquinone biosynthesis > C-methyltransferase (COQ5)
Identifier: 7.8.3.3
Parent bin: Coenzyme metabolism > prenylquinone biosynthesis > ubiquinone biosynthesis
